L-rhamnose degradation in [Clostridium] methylpentosum DSM 5476

Class: Carbohydrate degradation. Proteins placed by automatic annotation (unreviewed entries).

Sub-pathway: glycerone phosphate from L-rhamnose
Step 1 of 3: L-rhamnose isomerase (EC 5.3.1.14). Genes: rhaA (CLOSTMETH_00025, C0E8C2)
  L-rhamnopyranose = L-rhamnulose [RHEA:23160]
